Organism: Rugosimonospora africana. Proteins placed by automatic annotation (unreviewed entries).

Sub-pathway: XMP from IMP
Step 1 of 1: IMP dehydrogenase (EC 1.1.1.205). Genes: guaB_2 (Raf01_03290, A0A8J3QM96)
  IMP + NAD(+) + H2O = XMP + NADH + H(+) [RHEA:11708]

Pathway: XMP biosynthesis via de novo pathway (purine metabolism) in Rugosimonospora africana.
